Organism: Aythya fuligula. Proteins placed by automatic annotation (unreviewed entries).

Member: aldose 1-epimerase (EC 5.1.3.3). Genes: GALM (A0A6J3CTM6)
  alpha-D-glucose = beta-D-glucose [RHEA:10264]
  alpha-D-galactose = beta-D-galactose [RHEA:28675]
Member: UDP-glucose--hexose-1-phosphate uridylyltransferase (EC 2.7.7.12). Genes: GALT (A0A6J3EHL3)
  alpha-D-galactose 1-phosphate + UDP-alpha-D-glucose = alpha-D-glucose 1-phosphate + UDP-alpha-D-galactose [RHEA:13989]
Member: UDP-glucose 4-epimerase (EC 5.1.3.2); UDP-N-acetylglucosamine 4-epimerase (EC 5.1.3.7). Genes: GALE (A0A6J3E4V8)
  UDP-alpha-D-glucose = UDP-alpha-D-galactose [RHEA:22168]
  UDP-N-acetyl-alpha-D-glucosamine = UDP-N-acetyl-alpha-D-galactosamine [RHEA:20517]

Pathway: galactose metabolism (carbohydrate metabolism) in Aythya fuligula.
